MapMan bin: Lipid metabolism > phytosterol biosynthesis > phytosterol C4-demethylation complex > methylsterol monooxygenase component SMO1
Species: Lupinus albus
Database: MapMan bin assignment (PLAZA 5.0)
Identifier: 5.5.2.1
Parent bin: Lipid metabolism > phytosterol biosynthesis > phytosterol C4-demethylation complex

Genes assigned to this bin (2):
- Lalb_Chr05g0225321
- Lalb_Chr16g0389601
